Arginine and proline metabolism in Klebsiella oxytoca JKo3
Subsystem of AGORA2 Klebsiella oxytoca JKo3, a genome-scale metabolic model of Klebsiella oxytoca JKo3, version 2.01. It holds 35 reactions and 56 genes.
Reactions are grouped by the subsystem they have in other AGORA2 strains.

1. 5-deoxyadenosine nuclosidase (5DOAN)
   5-Deoxyadenosine + H2O -> 5-deoxyribose + Adenine  (cytoplasm)

2. acetylglutamate kinase (ACGK), EC 2.7.2.8
   N-acetyl-L-glutamate(2-) + ATP -> N-acetyl-L-gamma-glutamyl phosphate(3-) + ADP  (cytoplasm)
   Genes: Klebsiella_oxytoca_JKo3__.RAST.CDS.107

3. Trans-aconitate methyltransferase (ACONMT), EC 2.1.1.144
   trans-Aconitate + S-Adenosyl-L-methionine -> E-3-carboxy-2-pentenedioate 6-methyl ester + S-Adenosyl-L-homocysteine  (cytoplasm)
   Genes: Klebsiella_oxytoca_JKo3__.RAST.CDS.3012

4. acetylornithine transaminase (ACOTA), EC 2.6.1.11
   N(2)-acetyl-L-ornithine + 2-Oxoglutarate <-> 2-acetamido-5-oxopentanoate + L-glutamate  (cytoplasm)
   Genes: Klebsiella_oxytoca_JKo3__.RAST.CDS.5366

5. glutamate 5-kinase (GLU5K), EC 2.7.2.11
   ATP + L-glutamate -> ADP + L-Glutamate 5-phosphate  (cytoplasm)
   Genes: Klebsiella_oxytoca_JKo3__.RAST.CDS.1077

6. Glutamate-5-semialdehyde dehydrogenase, reversible (G5SDr), EC 1.2.1.41
   L-Glutamate 5-phosphate + H+ + NADPH <-> L-Glutamate 5-semialdehyde + NADP+ + phosphate  (cytoplasm)
   Genes: Klebsiella_oxytoca_JKo3__.RAST.CDS.1076

7. Adenosylmethionine Decarboxylase (ADMDC), EC 4.1.1.50
   S-Adenosyl-L-methionine + H+ -> S-Adenosylmethioninamine + CO2  (cytoplasm)
   Genes: Klebsiella_oxytoca_JKo3__.RAST.CDS.890

8. allophanate hydrolase (ALPHNH), EC 3.5.1.54
   Allophanate + H2O + 3 H+ -> 2 CO2 + 2 Ammonium  (cytoplasm)
   Genes: Klebsiella_oxytoca_JKo3__.RAST.CDS.2782 or (Klebsiella_oxytoca_JKo3__.RAST.CDS.1644 and Klebsiella_oxytoca_JKo3__.RAST.CDS.1643)

9. Arginine deiminase (ARGDA), EC 3.5.3.6
   L-arginine + H2O -> L-citrulline + Ammonium  (cytoplasm)
   Genes: Klebsiella_oxytoca_JKo3__.RAST.CDS.2532

10. arginine decarboxylase (ARGDC), EC 4.1.1.19
   L-arginine + H+ -> agmatinium(2+) + CO2  (cytoplasm)
   Genes: Klebsiella_oxytoca_JKo3__.RAST.CDS.4944

11. agmatinase (AGMT), EC 3.5.3.11
   agmatinium(2+) + H2O -> Putrescine + Urea  (cytoplasm)
   Genes: Klebsiella_oxytoca_JKo3__.RAST.CDS.4484 or Klebsiella_oxytoca_JKo3__.RAST.CDS.4943

12. Putrescine Transaminase (PTRCTA), EC 2.6.1.29
   2-Oxoglutarate + Putrescine -> 4-Aminobutanal + L-glutamate  (cytoplasm)
   Genes: Klebsiella_oxytoca_JKo3__.RAST.CDS.5108

13. urease (UREA), EC 3.5.1.5
   H2O + 2 H+ + Urea -> CO2 + 2 Ammonium  (cytoplasm)
   Genes: (Klebsiella_oxytoca_JKo3__.RAST.CDS.5042 and Klebsiella_oxytoca_JKo3__.RAST.CDS.5041 and Klebsiella_oxytoca_JKo3__.RAST.CDS.5040) or (Klebsiella_oxytoca_JKo3__.RAST.CDS.5039 and Klebsiella_oxytoca_JKo3__.RAST.CDS.5045 and Klebsiella_oxytoca_JKo3__.RAST.CDS.5043 and Klebsiella_oxytoca_JKo3__.RAST.CDS.5044)

14. Arginine succinyltransferase (AST), EC 2.3.1.109
   L-arginine + Succinyl-CoA -> CoA + H+ + N2-Succinyl-L-arginine  (cytoplasm)
   Genes: Klebsiella_oxytoca_JKo3__.RAST.CDS.2292 or Klebsiella_oxytoca_JKo3__.RAST.CDS.5962

15. Succinylarginine dihydrolase (SADH), EC 2.6.1.69
   2 H2O + 2 H+ + N2-Succinyl-L-arginine -> CO2 + 2 Ammonium + N2-Succinyl-L-ornithine  (cytoplasm)
   Genes: Klebsiella_oxytoca_JKo3__.RAST.CDS.5964 or Klebsiella_oxytoca_JKo3__.RAST.CDS.2294

16. Succinylornithine transaminase (SOTA), EC 2.6.1.81
   2-Oxoglutarate + N2-Succinyl-L-ornithine -> L-glutamate + N2-Succinyl-L-glutamate 5-semialdehyde  (cytoplasm)
   Genes: Klebsiella_oxytoca_JKo3__.RAST.CDS.2291 or Klebsiella_oxytoca_JKo3__.RAST.CDS.5961

17. Succinylglutamic semialdehyde dehydrogenase (SGSAD), EC 1.2.1.71
   H2O + NAD+ + N2-Succinyl-L-glutamate 5-semialdehyde -> 2 H+ + NADH + N2-Succinyl-L-glutamate  (cytoplasm)
   Genes: Klebsiella_oxytoca_JKo3__.RAST.CDS.2293 or Klebsiella_oxytoca_JKo3__.RAST.CDS.5963

18. Succinylglutamate desuccinylase (SGDS), EC 3.5.1.96
   H2O + N2-Succinyl-L-glutamate -> L-glutamate + Succinate  (cytoplasm)
   Genes: Klebsiella_oxytoca_JKo3__.RAST.CDS.2295 or Klebsiella_oxytoca_JKo3__.RAST.CDS.5965

19. Carbamate kinase (CBMKr), EC 2.7.2.2
   ATP + CO2 + Ammonium <-> ADP + Carbamoyl phosphate + 2 H+  (cytoplasm)
   Genes: Klebsiella_oxytoca_JKo3__.RAST.CDS.1373

20. L-Erythro-4-Hydroxyglutamate:2-Oxoglutarate Aminotransferase (EHGLAT), EC 2.6.1.1
   2-Oxoglutarate + erythro-4-hydroxy-L-glutamate(1-) -> 4-hydroxy-2-oxoglutarate(2-) + L-glutamate  (cytoplasm)
   Genes: Klebsiella_oxytoca_JKo3__.RAST.CDS.2567 or Klebsiella_oxytoca_JKo3__.RAST.CDS.1485 or Klebsiella_oxytoca_JKo3__.RAST.CDS.637 or Klebsiella_oxytoca_JKo3__.RAST.CDS.4988 or Klebsiella_oxytoca_JKo3__.RAST.CDS.2004 or Klebsiella_oxytoca_JKo3__.RAST.CDS.4516 or Klebsiella_oxytoca_JKo3__.RAST.CDS.1487 or Klebsiella_oxytoca_JKo3__.RAST.CDS.1309 or Klebsiella_oxytoca_JKo3__.RAST.CDS.1945 or Klebsiella_oxytoca_JKo3__.RAST.CDS.1291 or Klebsiella_oxytoca_JKo3__.RAST.CDS.1706

21. 2-dehydro-3-deoxy-phosphogluconate aldolase (DDPGA), EC 4.1.2.14
   4-hydroxy-2-oxoglutarate(2-) <-> glyoxylate + Pyruvate  (cytoplasm)
   Genes: Klebsiella_oxytoca_JKo3__.RAST.CDS.3605 and (Klebsiella_oxytoca_JKo3__.RAST.CDS.3605 or Klebsiella_oxytoca_JKo3__.RAST.CDS.492 or Klebsiella_oxytoca_JKo3__.RAST.CDS.4903)

22. gamma-glutamyl-gamma aminobutyric acid dehydrogenase (GGGABADr), EC 1.2.1.-
   gamma-glutamyl-gamma-butyraldehyde + H2O + NADP+ <-> gamma-glutamyl-gamma aminobutyric acid + 2 H+ + NADPH  (cytoplasm)
   Genes: Klebsiella_oxytoca_JKo3__.RAST.CDS.2097

23. Gamma-glutamyl-gamma aminobutyric acid dehydrogenase, NAD (GGGABARr), EC 1.2.1.-
   gamma-glutamyl-gamma-butyraldehyde + H2O + NAD+ <-> gamma-glutamyl-gamma aminobutyric acid + 2 H+ + NADH  (cytoplasm)
   Genes: Klebsiella_oxytoca_JKo3__.RAST.CDS.2097

24. methylthioadenosine nucleosidase (MTAN), EC 3.2.2.16
   5-Methylthioadenosine + H2O -> 5-Methylthio-D-ribose + Adenine  (cytoplasm)
   Genes: Klebsiella_oxytoca_JKo3__.RAST.CDS.942 and Klebsiella_oxytoca_JKo3__.RAST.CDS.942

25. 5-methylthioribose kinase (MTRK), EC 2.7.1.100
   5-Methylthio-D-ribose + ATP -> 5-Methylthio-5-deoxy-D-ribose 1-phosphate + ADP + H+  (cytoplasm)
   Genes: Klebsiella_oxytoca_JKo3__.RAST.CDS.1536

26. 5-Methylthioribose-1-Phosphate Isomerase (MTRI), EC 5.3.1.23
   5-Methylthio-5-deoxy-D-ribose 1-phosphate <-> 5-Methylthio-5-deoxy-D-ribulose 1-phosphate  (cytoplasm)
   Genes: Klebsiella_oxytoca_JKo3__.RAST.CDS.1537

27. 5-Methylthio-5-Deoxy-D-Ribulose 1-Phosphate Dehydratase (MDRPD), EC 4.2.1.109
   5-Methylthio-5-deoxy-D-ribulose 1-phosphate -> 2,3-diketo-5-methylthio-1-phosphopentane + H2O  (cytoplasm)
   Genes: Klebsiella_oxytoca_JKo3__.RAST.CDS.1545

28. L-ProlineNADP+ 5-oxidoreductase (P5CRyr), EC 1.5.1.2
   NADP+ + L-proline <-> 1-Pyrroline-5-carboxylate + 2 H+ + NADPH  (cytoplasm)
   Genes: Klebsiella_oxytoca_JKo3__.RAST.CDS.2971 or Klebsiella_oxytoca_JKo3__.RAST.CDS.1193

29. L-ProlineNAD+ 5-Oxidoreductase (PRO1x), EC 1.5.1.2, 1.5.99.8
   NAD+ + L-proline -> 1-Pyrroline-5-carboxylate + 2 H+ + NADH  (cytoplasm)
   Genes: Klebsiella_oxytoca_JKo3__.RAST.CDS.1193 or Klebsiella_oxytoca_JKo3__.RAST.CDS.2971

30. Proline Dehydrogenase (PROD2), EC 1.5.-.-, 1.5.99.8
   FAD + L-proline -> 1-Pyrroline-5-carboxylate + FADH2 + H+  (cytoplasm)
   Genes: Klebsiella_oxytoca_JKo3__.RAST.CDS.2117

31. Proline dehydrogenase (trans-4-Hydroxy-L-proline) (PROD3), EC 1.5.99.8
   trans-4-hydroxy-L-proline + FAD <-> L-1-Pyrroline-3-hydroxy-5-carboxylate + FADH2 + H+  (cytoplasm)
   Genes: Klebsiella_oxytoca_JKo3__.RAST.CDS.2117

32. Glutathionylspermidine amidase (GSPMDA), EC 3.5.1.78
   Glutathionylspermidine + H2O -> Reduced glutathione + Spermidine  (cytoplasm)
   Genes: Klebsiella_oxytoca_JKo3__.RAST.CDS.4989

33. Glutathionylspermidine synthetase (GSPMDS), EC 6.3.1.8
   ATP + Reduced glutathione + Spermidine -> ADP + Glutathionylspermidine + H+ + phosphate  (cytoplasm)
   Genes: Klebsiella_oxytoca_JKo3__.RAST.CDS.4989

34. Spermidine acetyltransferase (SPMDAT1), EC 2.3.1.57
   Acetyl-CoA + Spermidine -> N(1)-acetylspermidinium(2+) + CoA + H+  (cytoplasm)
   Genes: Klebsiella_oxytoca_JKo3__.RAST.CDS.3095

35. Spermidine acetyltransferase (N8) (SPMDAT2), EC 2.3.1.57, 2.6.1.29
   Acetyl-CoA + Spermidine -> CoA + H+ + N(8)-acetylspermidinium(2+)  (cytoplasm)
   Genes: Klebsiella_oxytoca_JKo3__.RAST.CDS.3095